Glycine biosynthesis in Arcicella aurantiaca

Class: Amino-acid biosynthesis. Proteins placed by automatic annotation (unreviewed entries).

Sub-pathway: glycine from L-serine
Step 1 of 1: glycine hydroxymethyltransferase (EC 2.1.2.1). Genes: glyA (LV89_00452, A0A316EJ78)
  (6R)-5,10-methylene-5,6,7,8-tetrahydrofolate + glycine + H2O = (6S)-5,6,7,8-tetrahydrofolate + L-serine [RHEA:15481]
